MapMan bin: Protein biosynthesis > organelle machinery > plastidial ribosome > plastidial ribosome-associated proteins > ribosome biogenesis GTPase (RgbA)
Species: Solanum tuberosum
Database: MapMan bin assignment (PLAZA 5.0)
Identifier: 17.7.2.3.7
Parent bin: Protein biosynthesis > organelle machinery > plastidial ribosome > plastidial ribosome-associated proteins

Genes assigned to this bin (1):
- LOC102598295 (DAR GTPase 3, chloroplastic)
